Organism: Saccharum spontaneum
Source: MapMan bin assignment (PLAZA 5.0)

Genes assigned to this bin (8):
Sspon.07G0016400-2B, Sspon.07G0016400-3C, Sspon.03G0018120-1A, Sspon.07G0016400-4D, Sspon.03G0018120-3C, Sspon.03G0018120-1P, Sspon.07G0016400-1A, Sspon.03G0018120-2B

MapMan bin: Vesicle trafficking > endocytic trafficking > ESCRT-mediated sorting > ESCRT-III complex > associated component VPS60
Identifier: 22.4.1.3.6
Parent bin: Vesicle trafficking > endocytic trafficking > ESCRT-mediated sorting > ESCRT-III complex
